Corynebacterium-Pseudopelargi (paromita98/RECONSTRUCTION-OF-GENOME-SCALE-METABOLIC-MODEL): adenosine nucleotides degradation II
Organism: Corynebacterium pseudopelargi
28 reactions and 2 genes.

1. Adenosine 5'-monophosphate phosphohydrolase (rxn00132_c0), EC 3.1.3.5
   H2O + AMP -> Phosphate + Adenosine  (cytosol)
   Genes: NZ_CP033898_1_715973_715239
   KEGG R00183; MetaNetX MNXR102037

2. Adenosine aminohydrolase (rxn01137_c0), EC 3.5.4.4
   H2O + H+ + Adenosine -> NH3 + Inosine  (cytosol)
   Genes: NZ_CP033898_1_824183_824887
   KEGG R01560; MetaNetX MNXR95432

3. inosine:phosphate alpha-D-ribosyltransferase (rxn01358_c0), EC 2.4.2.1
   Phosphate + Inosine <-> Ribose 1-phosphate + HYXN  (cytosol)
   KEGG R01863; MetaNetX MNXR103347

4. Deoxyinosine:orthophosphate ribosyltransferase (rxn01985_c0), EC 2.4.2.1
   Phosphate + Deoxyinosine <-> HYXN + deoxyribose-1-phosphate  (cytosol)
   KEGG R02748; MetaNetX MNXR103348

5. Deoxyguanosine:orthophosphate ribosyltransferase (rxn01446_c0), EC 2.4.2.1
   Phosphate + Deoxyguanosine <-> Guanine + deoxyribose-1-phosphate  (cytosol)
   KEGG R01969; MetaNetX MNXR103346

6. guanosine:phosphate alpha-D-ribosyltransferase (rxn01548_c0), EC 2.4.2.1
   Phosphate + Guanosine <-> Ribose 1-phosphate + Guanine  (cytosol)
   KEGG R02147; MetaNetX MNXR103345

7. Adenosine:phosphate alpha-D-ribosyltransferase (rxn01138_c0), EC 2.4.2.1
   Phosphate + Adenosine <-> Adenine + Ribose 1-phosphate  (cytosol)
   KEGG R01561; MetaNetX MNXR103343

8. Deoxyadenosine:orthophosphate ribosyltransferase (rxn01859_c0), EC 2.4.2.1
   Phosphate + Deoxyadenosine <-> Adenine + deoxyribose-1-phosphate  (cytosol)
   KEGG R02557; MetaNetX MNXR103344

9. deoxyuridine:orthophosphate 2-deoxy-D-ribosyltransferase (rxn01799_c0), EC 2.4.2.1
   Phosphate + Deoxyuridine <-> Uracil + deoxyribose-1-phosphate  (cytosol)
   KEGG R02484; MetaNetX MNXR97818

10. purine-nucleoside:phosphate ribosyltransferase (rxn01684_c0), EC 2.4.2.1
   Phosphate + Nebularine <-> Ribose 1-phosphate + Purine  (cytosol)
   KEGG R08368; MetaNetX MNXR103350

11. Cytidine-5'-monophosphate phosphohydrolase (rxn00363_c0), EC 3.1.3.5
   H2O + CMP -> Phosphate + Cytidine  (cytosol)
   Genes: NZ_CP033898_1_715973_715239
   KEGG R00511; MetaNetX MNXR102034

12. Uridine 5'-monophosphate phosphohydrolase (rxn00708_c0), EC 3.1.3.5
   H2O + UMP -> Phosphate + Uridine  (cytosol)
   Genes: NZ_CP033898_1_715973_715239
   KEGG R00963; MetaNetX MNXR102032

13. Inosine 5'-monophosphate phosphohydrolase (rxn00831_c0), EC 3.1.3.5
   H2O + IMP -> Phosphate + Inosine  (cytosol)
   Genes: NZ_CP033898_1_715973_715239
   KEGG R01126; MetaNetX MNXR102030

14. Guanosine 5'-monophosphate phosphohydrolase (rxn00913_c0), EC 3.1.3.5
   H2O + GMP -> Phosphate + Guanosine  (cytosol)
   Genes: NZ_CP033898_1_715973_715239
   KEGG R01227; MetaNetX MNXR100381

15. Thymidylate 5'-phosphohydrolase (rxn01145_c0), EC 3.1.3.5
   H2O + dTMP -> Phosphate + Thymidine  (cytosol)
   Genes: NZ_CP033898_1_715973_715239
   KEGG R01569; MetaNetX MNXR102035

16. 2'-Deoxycytidine 5'-monophosphate phosphohydrolase (rxn01218_c0), EC 3.1.3.5
   H2O + dCMP -> Phosphate + Deoxycytidine  (cytosol)
   Genes: NZ_CP033898_1_715973_715239
   KEGG R01664; MetaNetX MNXR102033

17. 2'-Deoxyguanosine 5'-monophosphate phosphohydrolase (rxn01445_c0), EC 3.1.3.5
   H2O + dGMP -> Phosphate + Deoxyguanosine  (cytosol)
   Genes: NZ_CP033898_1_715973_715239
   KEGG R01968; MetaNetX MNXR102038

18. 2'-Deoxyadenosine 5'-monophosphate phosphohydrolase (rxn01507_c0), EC 3.1.3.5
   H2O + dAMP -> Phosphate + Deoxyadenosine  (cytosol)
   Genes: NZ_CP033898_1_715973_715239
   KEGG R02088; MetaNetX MNXR102036

19. Deoxyadenosine aminohydrolase (rxn01858_c0), EC 3.5.4.4
   H2O + H+ + Deoxyadenosine -> NH3 + Deoxyinosine  (cytosol)
   Genes: NZ_CP033898_1_824183_824887
   KEGG R02556; MetaNetX MNXR97076

20. 2'-Deoxyuridine 5'-monophosphate phosphohydrolase (rxn01521_c0), EC 3.1.3.5
   H2O + dUMP -> Phosphate + Deoxyuridine  (cytosol)
   Genes: NZ_CP033898_1_715973_715239
   KEGG R02102; MetaNetX MNXR102028

21. Nicotinamide ribonucleotide phosphohydrolase (rxn01670_c0), EC 3.1.3.5
   H2O + Nicotinamide ribonucleotide -> Phosphate + N-Ribosylnicotinamide  (cytosol)
   Genes: NZ_CP033898_1_715973_715239
   KEGG R02323; MetaNetX MNXR101970

22. N-Ribosylnicotinamide:orthophosphate ribosyltransferase (rxn01646_c0), EC 2.4.2.1
   Phosphate + N-Ribosylnicotinamide -> H+ + Ribose 1-phosphate + Nicotinamide  (cytosol)
   KEGG R02294; MetaNetX MNXR103048

23. Xanthosine 5'-phosphate phosphohydrolase (rxn01961_c0), EC 3.1.3.5
   H2O + XMP -> Phosphate + Xanthosine  (cytosol)
   Genes: NZ_CP033898_1_715973_715239
   KEGG R02719; MetaNetX MNXR102029

24. Xanthosine:orthophosphate ribosyltransferase (rxn01649_c0), EC 2.4.2.1
   Phosphate + Xanthosine -> Ribose 1-phosphate + XAN  (cytosol)
   KEGG R02297; MetaNetX MNXR103349

25. Nicotinate D-ribonucleotide phosphohydrolase (rxn02400_c0), EC 3.1.3.5
   H2O + Nicotinate ribonucleotide -> Phosphate + Nicotinate D-ribonucleoside  (cytosol)
   Genes: NZ_CP033898_1_715973_715239
   KEGG R03346; MetaNetX MNXR102027

26. Nicotinate D-ribonucleoside:orthophosphate ribosyltransferase (rxn01647_c0), EC 2.4.2.1
   Phosphate + Nicotinate D-ribonucleoside -> H+ + Ribose 1-phosphate + Niacin  (cytosol)
   KEGG R02295; MetaNetX MNXR102011

27. 5'-ribonucleotide phosphohydrolase (rxn05050_c0), EC 3.1.3.5
   H2O + 5'-Ribonucleotide -> Phosphate + H+ + Ribonucleoside  (cytosol)
   Genes: NZ_CP033898_1_715973_715239
   KEGG R07297; MetaNetX MNXR110972

28. 5'-nucleotidase (dIMP) (rxn09010_c0), EC 3.1.3.5
   H2O + dIMP -> Phosphate + Deoxyinosine  (cytosol)
   Genes: NZ_CP033898_1_715973_715239